# Protein modification > glycosylation > N-linked glycosylation > dolichol-phosphate-linked oligosaccharide precursor assembly > beta-1,4-mannosyl-transferase (ALG1)

Organism: Acer truncatum
Source: MapMan bin assignment (PLAZA 5.0)

Genes assigned to this bin (1):
- Atru.chr9.1518

Identifier: 18.1.1.4.3
Parent bin: Protein modification > glycosylation > N-linked glycosylation > dolichol-phosphate-linked oligosaccharide precursor assembly
